Glycogen biosynthesis in Neolewinella aquimaris

Class: Glycan biosynthesis. Proteins placed by automatic annotation (unreviewed entries).

Other members. Genes: glgB (GGR28_001198, A0A840E4J6)
